# Photosynthesis > photorespiration > glycerate kinase

Organism: Medicago truncatula
Source: MapMan bin assignment (PLAZA 5.0)

Genes assigned to this bin (1):
- Medtr2g102510

Identifier: 1.3.7
Parent bin: Photosynthesis > photorespiration
